Organism: Hucho hucho. Proteins placed by automatic annotation (unreviewed entries).

Sub-pathway: creatine from L-arginine and glycine
Step 1 of 2: glycine amidinotransferase (EC 2.1.4.1). Genes: ENSHHUG00000010585.1 (A0A4W5KKI3)
  L-arginine + glycine = guanidinoacetate + L-ornithine [RHEA:13201]
Step 2 of 2: guanidinoacetate N-methyltransferase (EC 2.1.1.2). Genes: ENSHHUG00000028618.1 (A0A4W5N8L8), ENSHHUG00000038777.1 (A0A4W5PQB7)
  guanidinoacetate + S-adenosyl-L-methionine = creatine + S-adenosyl-L-homocysteine + H(+) [RHEA:10656]

Pathway: creatine biosynthesis (amine and polyamine biosynthesis) in Hucho hucho.
